Organism: Homo sapiens
Evidence: text mining, prediction, high-throughput screens or automatic expansion of pathway diagrams; not curated as such by hand

Text-mined or predicted regulation:
- Transcription factors without a cited paper, each regulates transcription of [this gene product]: CEBPA, CTCF, FOXA1 [PAZAR, DoRothEA confidence D]

Target: MAJIN
Identifier: Q3KP22
Protein name: Membrane-anchored junction protein